MapMan bin: Protein modification > phosphorylation > protein serine/threonine phosphatase superfamily > PPP Fe-Zn-dependent phosphatase families > PP2A-class  phosphatase complexes
Species: Anthoceros agrestis
Database: MapMan bin assignment (PLAZA 5.0)
Identifier: 18.4.25.1.2
Parent bin: Protein modification > phosphorylation > protein serine/threonine phosphatase superfamily > PPP Fe-Zn-dependent phosphatase families
Child terms with annotated genes: Protein modification > phosphorylation > protein serine/threonine phosphatase superfamily > PPP Fe-Zn-dependent phosphatase families > PP2A-class  phosphatase complexes > scaffold component A (2); Protein modification > phosphorylation > protein serine/threonine phosphatase superfamily > PPP Fe-Zn-dependent phosphatase families > PP2A-class  phosphatase complexes > regulatory component B (1); Protein modification > phosphorylation > protein serine/threonine phosphatase superfamily > PPP Fe-Zn-dependent phosphatase families > PP2A-class  phosphatase complexes > regulatory component B1 (1); Protein modification > phosphorylation > protein serine/threonine phosphatase superfamily > PPP Fe-Zn-dependent phosphatase families > PP2A-class  phosphatase complexes > regulatory component B2 (2); Protein modification > phosphorylation > protein serine/threonine phosphatase superfamily > PPP Fe-Zn-dependent phosphatase families > PP2A-class  phosphatase complexes > catalytic component C (1)

Protein modification > phosphorylation > protein serine/threonine phosphatase superfamily > PPP Fe-Zn-dependent phosphatase families > PP2A-class  phosphatase complexes > scaffold component A (2):
- AagrBONN_evm.TU.Sc2ySwM_362.2858
- AagrBONN_evm.TU.Sc2ySwM_368.1478

Protein modification > phosphorylation > protein serine/threonine phosphatase superfamily > PPP Fe-Zn-dependent phosphatase families > PP2A-class  phosphatase complexes > regulatory component B (1):
AagrBONN_evm.TU.Sc2ySwM_344.5439

Protein modification > phosphorylation > protein serine/threonine phosphatase superfamily > PPP Fe-Zn-dependent phosphatase families > PP2A-class  phosphatase complexes > regulatory component B1 (1):
- AagrBONN_evm.TU.Sc2ySwM_340.192

Protein modification > phosphorylation > protein serine/threonine phosphatase superfamily > PPP Fe-Zn-dependent phosphatase families > PP2A-class  phosphatase complexes > regulatory component B2 (2):
- AagrBONN_evm.TU.Sc2ySwM_117.48
- AagrBONN_evm.TU.Sc2ySwM_228.5538

Protein modification > phosphorylation > protein serine/threonine phosphatase superfamily > PPP Fe-Zn-dependent phosphatase families > PP2A-class  phosphatase complexes > catalytic component C (1):
AagrBONN_evm.TU.Sc2ySwM_344.2392
